# RNA > regulation of transcription > CPP(Zn),CPP1-related transcription factor family

Organism: Eucalyptus grandis
Source: MapMan bin assignment (MapMan 3, Phytozome 201)

Genes assigned to this bin (5):
- LOC104414766 (protein tesmin/TSO1-like CXC 3)
- LOC104423912 (protein tesmin/TSO1-like CXC 2)
- LOC104437689 (protein tesmin/TSO1-like CXC 4)
- LOC104437762 (protein tesmin/TSO1-like CXC 5)
- LOC104439159 (protein tesmin/TSO1-like CXC 5)

Identifier: 27.3.17
Parent bin: RNA > regulation of transcription
